# Coenzyme metabolism > iron-sulfur cluster assembly machinery > plastidial SUF system > transfer phase > assembly factor (IBA57)

Organism: Carpinus fangiana
Source: MapMan bin assignment (PLAZA 5.0)

Genes assigned to this bin (1):
- Cfa005507

Identifier: 7.11.1.2.4
Parent bin: Coenzyme metabolism > iron-sulfur cluster assembly machinery > plastidial SUF system > transfer phase
